Clusters of the STRING functional association network
Organism: Manihot esculenta

Mixed, incl. Transcription factor SAC51-like, and Zinc finger protein ZAT1/4/9: A0A2C9UG97, A0A2C9V066, A0A2C9VP99, A0A2C9VXK4, A0A2C9WPI6
Mixed, incl. Telomere repeat-binding protein, plant, and Protein kinase C-activating G protein-coupled receptor signaling pathway: A0A2C9UHQ3, A0A2C9UVE5, A0A2C9UVY9, A0A2C9V697, A0A2C9VHB5, A0A2C9VMP2, A0A2C9WB73
Mixed, incl. Zinc finger protein ZAT1/4/9, and Protein kinase C-activating G protein-coupled receptor signaling pathway: A0A251L3K6, A0A2C9UL54, A0A2C9ULG7, A0A2C9WAE7, A0A2C9WK62
Protein kinase C-activating G protein-coupled receptor signaling pathway, and Protein BPS1, chloroplastic: A0A2C9UZZ1, A0A2C9V0B4, A0A2C9VB76, A0A2C9VUC0, A0A2C9WH97
mRNA decay by 5 to 3 exoribonuclease, and Diphosphoinositol polyphosphate phosphohydrolase-like, NUDIX domain: A0A251JTC3, A0A2C9U6C8, LSM1, A0A2C9UZ71, A0A2C9V211, A0A2C9V812, A0A2C9V8M1, A0A2C9VCW2, A0A2C9VCX8, A0A2C9VEC3, A0A2C9VLN6, A0A2C9VQF6, A0A2C9VT15, A0A2C9VXI6, A0A2C9W0E3, A0A2C9W168, A0A2C9W4D4, A0A2C9WCE5, A0A2C9WFG8, A0A2C9WJ34, A0A2C9WP56
Photoperiodism, flowering, and Helix loop helix domain: A0A2C9UIT4, A0A2C9URU0, A0A2C9V7K7, A0A2C9VRN4, A0A2C9VUF6
Mixed, incl. CYC/TB1, R domain, and FR47-like protein: A0A251LTT3, A0A2C9U156, A0A2C9U7H8, A0A2C9UBX3, A0A2C9UGE5, A0A2C9VFK5, A0A2C9VPL4, A0A2C9W3T1, A0A2C9WDD6, A0A2C9WLC5
Mixed, incl. CYC/TB1, R domain, and Myosin-binding protein: A0A251LTT3, A0A2C9U156, A0A2C9UGE5, A0A2C9VFK5, A0A2C9VPL4
mRNA decay by 5 to 3 exoribonuclease, and D-aminoacyl-tRNA deacylase: LSM1, A0A2C9UZ71, A0A2C9V211, A0A2C9V812, A0A2C9V8M1, A0A2C9VCX8, A0A2C9VEC3, A0A2C9VLN6, A0A2C9VQF6, A0A2C9VT15, A0A2C9VXI6, A0A2C9W0E3, A0A2C9WCE5, A0A2C9WFG8, A0A2C9WJ34, A0A2C9WP56
Mostly uncharacterized, incl. miRNA-mediated gene silencing, and Regulation of nematode larval development: A0A251JAN5, A0A251JTR9, A0A251L2U8, A0A2C9U0P4, A0A2C9U2G6, A0A2C9U5L9, A0A2C9U726, A0A2C9UAG4, A0A2C9UHM6, A0A2C9UJ71, A0A2C9UJK4, A0A2C9UQ20, A0A2C9UWS4, A0A2C9V432, A0A2C9V864, A0A2C9V9E1, A0A2C9V9J1, A0A2C9V9Q7, A0A2C9VB36, A0A2C9VB38, A0A2C9VCS5, A0A2C9VE53, A0A2C9VG17, A0A2C9VI69, A0A2C9VIL0, A0A2C9VKM6, A0A2C9VST2, A0A2C9VUJ9, A0A2C9VZT8, A0A2C9W1W4, A0A2C9W4P3, A0A2C9W4W5, A0A2C9W7U0, A0A2C9W8C5, A0A2C9W8Y8
Mixed, incl. miRNA-mediated gene silencing, and BTB/POZ domain-containing protein: A0A251JAN5, A0A251JTR9, A0A251L2U8, A0A2C9U0P4, A0A2C9U726, A0A2C9UAG4, A0A2C9UHM6, A0A2C9UJ71, A0A2C9UJK4, A0A2C9UQ20, A0A2C9UWS4, A0A2C9V9E1, A0A2C9V9J1, A0A2C9VB38, A0A2C9VG17, A0A2C9VIL0, A0A2C9VST2, A0A2C9VUJ9, A0A2C9W4P3, A0A2C9W4W5, A0A2C9W7U0, A0A2C9W8C5, A0A2C9W8Y8
Mixed, incl. miRNA-mediated gene silencing, and BTB/POZ domain-containing protein: A0A251JAN5, A0A251JTR9, A0A2C9U0P4, A0A2C9U726, A0A2C9UAG4, A0A2C9UHM6, A0A2C9UJK4, A0A2C9UQ20, A0A2C9UWS4, A0A2C9V9E1, A0A2C9W4P3, A0A2C9W4W5
Mixed, incl. Protein OBERON, and miRNA-mediated gene silencing: A0A251JAN5, A0A2C9U726, A0A2C9UHM6, A0A2C9UQ20, A0A2C9V9E1, A0A2C9W4P3, A0A2C9W4W5
Mixed, incl. Negative regulation of anther dehiscence, and Protein NDR1-like: A0A2C9VB38, A0A2C9VG17, A0A2C9VST2, A0A2C9VUJ9, A0A2C9W7U0, A0A2C9W8C5, A0A2C9W8Y8
mRNA decay by 5 to 3 exoribonuclease, and D-aminoacyl-tRNA deacylase: LSM1, A0A2C9V211, A0A2C9V812, A0A2C9VCX8, A0A2C9VEC3, A0A2C9VLN6, A0A2C9VQF6, A0A2C9VT15, A0A2C9VXI6, A0A2C9WFG8, A0A2C9WP56
Mixed, incl. Regulation of nematode larval development, and Phytolongin: A0A2C9U2G6, A0A2C9U5L9, A0A2C9V432, A0A2C9V864, A0A2C9V9Q7, A0A2C9VB36, A0A2C9VCS5, A0A2C9VE53, A0A2C9VI69, A0A2C9VKM6, A0A2C9VZT8, A0A2C9W1W4
Mixed, incl. Regulation of nematode larval development, and Phytolongin: A0A2C9U2G6, A0A2C9V864, A0A2C9V9Q7, A0A2C9VB36, A0A2C9VCS5, A0A2C9VI69, A0A2C9VZT8
Ovate protein family, and B3 DNA binding domain: A0A2C9U5L9, A0A2C9V432, A0A2C9VE53, A0A2C9VKM6, A0A2C9W1W4
Mixed, incl. WPP domain-interacting tail-anchored protein, and High mobility group protein HMGA: MANES_S058600, A0A2C9UAX9, A0A2C9UBR6, A0A2C9UFQ7, A0A2C9UT30, A0A2C9W3A9, A0A2C9WDY3, A0A2C9WJG4
mRNA decay by 5 to 3 exoribonuclease: LSM1, A0A2C9V812, A0A2C9VLN6, A0A2C9VT15, A0A2C9WFG8, A0A2C9WP56
Mostly uncharacterized, incl. Carpel morphogenesis, and Protein WVD2-like 5/6: A0A251JGB4, A0A251JMN6, A0A251JYK8, A0A251LIQ6, A0A2C9TZS0, A0A2C9U3M9, A0A2C9U6W6, A0A2C9U7L1, A0A2C9U9S0, A0A2C9UCW9, A0A2C9UK27, A0A2C9UNF4, A0A2C9UNZ7, A0A2C9UT11, A0A2C9UWL1, A0A2C9UXK6, A0A2C9V2X8, A0A2C9V348, A0A2C9VB54, A0A2C9VE08, A0A2C9VH43, A0A2C9VI82, A0A2C9VSG3, A0A2C9VSM5, A0A2C9VTJ5, A0A2C9VV75, A0A2C9VVT0, A0A2C9VXS4, A0A2C9VZJ4, A0A2C9W075, A0A2C9W3Y5, A0A2C9W5T6, A0A2C9W7A5, A0A2C9WBD2, A0A2C9WH27, A0A2C9WNI2
Mostly uncharacterized, incl. FAR1 DNA binding domain, and QLQ is named after the conserved Gln, Leu, Gln motif. QLQ is found at the N-terminus of SWI2/SNF2 protein, which has been shown to be involved in protein-protein interactions. QLQ has been postulated to be involved in mediating protein interactions ...: A0A251JGB4, A0A251JMN6, A0A251JYK8, A0A251LIQ6, A0A2C9TZS0, A0A2C9U3M9, A0A2C9U7L1, A0A2C9U9S0, A0A2C9UK27, A0A2C9UNF4, A0A2C9UNZ7, A0A2C9UT11, A0A2C9UXK6, A0A2C9V2X8, A0A2C9VB54, A0A2C9VE08, A0A2C9VH43, A0A2C9VI82, A0A2C9VSG3, A0A2C9VTJ5, A0A2C9VV75, A0A2C9VVT0, A0A2C9VXS4, A0A2C9VZJ4, A0A2C9W075, A0A2C9W3Y5, A0A2C9W5T6, A0A2C9W7A5, A0A2C9WBD2, A0A2C9WH27, A0A2C9WNI2
Mixed, incl. QLQ is named after the conserved Gln, Leu, Gln motif. QLQ is found at the N-terminus of SWI2/SNF2 protein, which has been shown to be involved in protein-protein interactions. QLQ has been postulated to be involved in mediating protein interactions ..., and FAR1 DNA binding domain: A0A251JGB4, A0A251JMN6, A0A251JYK8, A0A251LIQ6, A0A2C9U9S0, A0A2C9UNF4, A0A2C9UNZ7, A0A2C9UT11, A0A2C9UXK6, A0A2C9V2X8, A0A2C9VH43, A0A2C9VSG3, A0A2C9VTJ5, A0A2C9VV75, A0A2C9VVT0, A0A2C9VXS4, A0A2C9VZJ4, A0A2C9W3Y5, A0A2C9W5T6, A0A2C9W7A5, A0A2C9WH27, A0A2C9WNI2
Mixed, incl. Rejection of pollen from other species, and DNA-binding domain: A0A251JGB4, A0A251JMN6, A0A251JYK8, A0A251LIQ6, A0A2C9UNF4, A0A2C9UNZ7, A0A2C9V2X8, A0A2C9VH43, A0A2C9VTJ5, A0A2C9VV75, A0A2C9VVT0, A0A2C9VZJ4
Mixed, incl. Carpel morphogenesis, and Transcription factor IND-like: A0A251JMN6, A0A251JYK8, A0A251LIQ6, A0A2C9UNF4, A0A2C9VVT0
Mixed, incl. QLQ is named after the conserved Gln, Leu, Gln motif. QLQ is found at the N-terminus of SWI2/SNF2 protein, which has been shown to be involved in protein-protein interactions. QLQ has been postulated to be involved in mediating protein interactions ..., and Protein WVD2-like 5/6: A0A2C9U9S0, A0A2C9UXK6, A0A2C9VSG3, A0A2C9W3Y5, A0A2C9W5T6, A0A2C9W7A5, A0A2C9WNI2
Mixed, incl. L10-interacting MYB domain-containing protein, and Protein of unknown function DUF868, plant: A0A2C9TZS0, A0A2C9UK27, A0A2C9VB54, A0A2C9VE08, A0A2C9W075
Mixed, incl. Carpel morphogenesis, and Protein WVD2-like 5/6: A0A2C9U6W6, A0A2C9UCW9, A0A2C9UWL1, A0A2C9V348, A0A2C9VSM5
Mixed, incl. Growth-regulating factor, and Dof zinc finger protein: A0A251L3X7, A0A2C9U0R5, A0A2C9U1E4, A0A2C9U1H8, A0A2C9U4D7, A0A2C9U4H3, A0A2C9U833, A0A2C9UCB8, A0A2C9UEJ8, A0A2C9UKZ8, A0A2C9URC0, A0A2C9URF5, A0A2C9URH6, A0A2C9UV74, A0A2C9UVC1, A0A2C9UWR9, A0A2C9UYI4, A0A2C9UYX8, A0A2C9UZC7, A0A2C9V2M3, A0A2C9V5F6, A0A2C9V7I9, A0A2C9V9Y9, A0A2C9VAD5, A0A2C9VAS0, A0A2C9VBJ9, A0A2C9VEU4, A0A2C9VGQ9, A0A2C9VIN6, A0A2C9VIW8, A0A2C9VKN1, A0A2C9VL80, A0A2C9VP58, A0A2C9VST9, A0A2C9VXI4, A0A2C9VZ62, A0A2C9W139, A0A2C9W2G6, A0A2C9W8C3, A0A2C9WE62, A0A2C9WK00, A0A2C9WLS9, A0A2C9WRA3
Mixed, incl. Growth-regulating factor, and DNA-binding domain: A0A251L3X7, A0A2C9U0R5, A0A2C9U1E4, A0A2C9U1H8, A0A2C9U4D7, A0A2C9U4H3, A0A2C9UCB8, A0A2C9URH6, A0A2C9UV74, A0A2C9UYI4, A0A2C9UYX8, A0A2C9UZC7, A0A2C9V2M3, A0A2C9V9Y9, A0A2C9VAD5, A0A2C9VAS0, A0A2C9VGQ9, A0A2C9VIW8, A0A2C9VKN1, A0A2C9VST9, A0A2C9VXI4, A0A2C9W2G6, A0A2C9W8C3, A0A2C9WK00, A0A2C9WLS9, A0A2C9WRA3
Mixed, incl. DNA-binding domain, and Growth-regulating factor: A0A2C9U1H8, A0A2C9U4D7, A0A2C9U4H3, A0A2C9UCB8, A0A2C9URH6, A0A2C9UV74, A0A2C9UYI4, A0A2C9V2M3, A0A2C9V9Y9, A0A2C9VAD5, A0A2C9VIW8, A0A2C9VKN1, A0A2C9VXI4, A0A2C9W2G6, A0A2C9W8C3, A0A2C9WLS9, A0A2C9WRA3
Mostly uncharacterized, incl. DNA-binding domain, and FCS-Like Zinc finger 10/11: A0A2C9U1H8, A0A2C9U4H3, A0A2C9URH6, A0A2C9UV74, A0A2C9UYI4, A0A2C9V9Y9, A0A2C9VAD5, A0A2C9VIW8, A0A2C9VKN1, A0A2C9W2G6, A0A2C9W8C3
Mixed, incl. DNA-binding domain, and Transmembrane protein At5g59350-like: A0A2C9U1H8, A0A2C9U4H3, A0A2C9URH6, A0A2C9V9Y9, A0A2C9VKN1, A0A2C9W8C3
Mixed, incl. DNA-binding domain, and Ceramidase activity: A0A2C9U4D7, A0A2C9UCB8, A0A2C9V2M3, A0A2C9VXI4, A0A2C9WLS9, A0A2C9WRA3
Mixed, incl. FCS-Like Zinc finger 10/11, and AtC3H46-like, RNA recognition motif: A0A251L3X7, A0A2C9U0R5, A0A2C9U1E4, A0A2C9VGQ9, A0A2C9VST9
Mostly uncharacterized, incl. Zinc finger protein GIS/GIS2/ZFP8, and Protein kinase inhibitor: A0A2C9U833, A0A2C9UEJ8, A0A2C9UKZ8, A0A2C9URC0, A0A2C9URF5, A0A2C9UVC1, A0A2C9UWR9, A0A2C9V5F6, A0A2C9V7I9, A0A2C9VBJ9, A0A2C9VEU4, A0A2C9VIN6, A0A2C9VL80, A0A2C9VP58, A0A2C9VZ62, A0A2C9W139, A0A2C9WE62
Mixed, incl. Protein kinase inhibitor, and Zinc finger protein GIS/GIS2/ZFP8: A0A2C9U833, A0A2C9UEJ8, A0A2C9URF5, A0A2C9VBJ9, A0A2C9VEU4, A0A2C9W139, A0A2C9WE62
Mixed, incl. Zinc finger protein GIS/GIS2/ZFP8, and Ovate protein family: A0A2C9URC0, A0A2C9UVC1, A0A2C9UWR9, A0A2C9V7I9, A0A2C9VIN6, A0A2C9VL80, A0A2C9VP58, A0A2C9VZ62
Mostly uncharacterized, incl. Ceramidase activity, and Protein TRM32-like: A0A140H8R6, A0A140H8R8, MANES_S086200, MANES_S063200, MANES_S042700, A0A251JI94, A0A2C9U024, A0A2C9U6F7, A0A2C9U837, A0A2C9UAT7, A0A2C9UC10, A0A2C9UFM8, A0A2C9UG63, A0A2C9UGL1, A0A2C9UKJ8, A0A2C9UQA5, A0A2C9UQB3, A0A2C9URZ0, A0A2C9USI1, A0A2C9UVL1, A0A2C9UWB9, A0A2C9V078, A0A2C9V0Y0, A0A2C9V1I6, A0A2C9V2D9, A0A2C9V897, A0A2C9V9I2, A0A2C9VAJ3, A0A2C9VB56, A0A2C9VGU4, A0A2C9VGW0, A0A2C9VKX3, A0A2C9VS72, A0A2C9VVH8, A0A2C9VXZ4, A0A2C9VZ71, A0A2C9W1S6, A0A2C9W2I1, A0A2C9W3U2, A0A2C9WCQ6, A0A2C9WKP4, A0A2C9WNL5
Mostly uncharacterized, incl. Transcription factor bHLH95-like, basic helix-loop-helix domain, and Protein TRM32-like: A0A140H8R6, A0A140H8R8, MANES_S086200, MANES_S063200, A0A251JI94, A0A2C9U837, A0A2C9UAT7, A0A2C9UC10, A0A2C9UFM8, A0A2C9UG63, A0A2C9UGL1, A0A2C9UKJ8, A0A2C9UQA5, A0A2C9UQB3, A0A2C9URZ0, A0A2C9UVL1, A0A2C9V078, A0A2C9V897, A0A2C9VB56, A0A2C9VGU4, A0A2C9VGW0, A0A2C9VS72, A0A2C9VZ71, A0A2C9W1S6, A0A2C9W3U2, A0A2C9WKP4, A0A2C9WNL5
